Organism: Mus musculus (translated from human by orthology)
Modification: phosphorylation

Substrates and sites (the sources may list a subunit or partner of the modifying enzyme):
Cfl1: Ser3 [HPRD, KEA, NCI-PID, PhosphoSite, REACH, Reactome, SIGNOR, Sparser, phosphoELM; PMID 11340065, 11418599, 11925442, 18491316, 18578522, 18669648, 18702456, 19413330, 19651622, 20058876, 20068231, 9655398, 11784854, 18079118, 25784483, 25814227, 27153537, 29605806, 31652302]
Cfl2: Ser3 [HPRD, KEA, PhosphoSite, SIGNOR, phosphoELM; PMID 12684437, 19413330, 19651622, 20068231, 8824278, 9655398, 17081983]
Dstn: Ser3 [HPRD, PhosphoSite]
[this protein]: Ser298 [HPRD, KEA, PhosphoSite, phosphoELM; PMID 17192257, 18691976, 19413330]; Ser310 [HPRD, KEA, PhosphoSite, phosphoELM; PMID 17192257, 18669648, 18691976, 18707149, 19413330, 19664994]

Enzyme: Limk1
Protein name: LIM domain kinase 1